Organism: Medicago truncatula
Source: MtruncatulaCyc table of 20230103 (computationally predicted pathway/genome database)

Reactions in order:
1. UDP-α-D-galactose + a 1,2-diacyl-sn-glycerol => a 1,2-diacyl-3-O-(β-D-galactopyranosyl)-sn-glycerol + UDP + H+ (EC 2.4.1.46)
   enzyme: monogalactosyldiacylglycerol synthase, encoded by MtrunA17_Chr1g0150361, MtrunA17_Chr4g0064711, MtrunA17_Chr8g0347041, MtrunA17_Chr8g0347051, MtrunA17_Chr8g0347341
2. 2 1,2-diacyl-3-O-(β-D-galactopyranosyl)-sn-glycerol => a 1,2-diacyl-sn-glycerol + a 1,2-diacyl-3-O-[β-D-galactosyl-(1→6)-β-D-galactosyl]-sn-glycerol (EC 2.4.1.184)
   no enzyme is linked to this step in the database
3. a 1,2-diacyl-3-O-(β-D-galactopyranosyl)-sn-glycerol + a 1,2-diacyl-3-O-[β-D-galactosyl-(1→6)-β-D-galactosyl]-sn-glycerol => a trigalactosyldiacylglycerol + a 1,2-diacyl-sn-glycerol (EC 2.4.1.184)
   no enzyme is linked to this step in the database
4. a 1,2-diacyl-3-O-(β-D-galactopyranosyl)-sn-glycerol + a trigalactosyldiacylglycerol => a tetragalactosyldiacylglycerol + a 1,2-diacyl-sn-glycerol (EC 2.4.1.184)
   no enzyme is linked to this step in the database
5. UDP-α-D-galactose + a 1,2-diacyl-3-O-(β-D-galactopyranosyl)-sn-glycerol => an α,β-digalactosyldiacylglycerol + UDP + H+ (EC 2.4.1.241)
   enzyme: digalactosyldiacylglycerol synthase, encoded by MtrunA17_Chr1g0169821, MtrunA17_Chr1g0177731, MtrunA17_Chr6g0487971, MtrunA17_Chr7g0246871, MtrunA17_Chr7g0246881, MtrunA17_Chr7g0267461
   follows step 1

Genes (11): MtrunA17_Chr1g0150361, MtrunA17_Chr4g0064711, MtrunA17_Chr8g0347041, MtrunA17_Chr8g0347051, MtrunA17_Chr8g0347341, MtrunA17_Chr1g0169821, MtrunA17_Chr1g0177731, MtrunA17_Chr6g0487971, MtrunA17_Chr7g0246871, MtrunA17_Chr7g0246881, MtrunA17_Chr7g0267461

This is the pathway galactolipid biosynthesis I

Identifier: PWY-401
Synonyms: galactosylglyceride biosynthesis I; glycosylglyceride biosynthesis
Pathway class: Glycolipid Biosynthesis
Evidence in the reference record: computational

Summary (from the reference record of this pathway):
General Info Phosphoglycerides (phospholipids) are major membrane lipids found in nature which have phosphate as their hydrophilic heads. In contrast, the plant plastid (including chloroplast) membrane only has phosphoglycerides as a minor constituent. Instead, glycosylglycerides (glycolipids) are the main membrane lipids, which have sugars as their hydrophilic heads. There are three important glycosylglycerides: monogalactosyldiacylglycerol (MGDG), digalactosyldiacylglycerol (DGDG), and sulfoquinovosyldiacylglycerol (SQDG, see sulfolipid biosynthesis). Both MGDG and DGDG have galactose as the sugar group and are also known as galactolipids. SQDG has sulfoquinovose as the sugar group and is thus known as sulfolipid. All these glycosylglycerides are synthesized within the chloroplast using diacylglycerol (DAG) as the substrate. In plants, DAG and DAG-derived glycosylglycerides are classified as either prokaryotic or eukaryotic. The prokaryotic pathway uses fatty acids synthesized de novo in plastids. Because of the substrate specificity of plastid acyltransferases, the DAG pool made from the prokaryotic pathway has 16-carbon fatty acids at the sn-2 position of glycerol backbone, and 18-carbon at the sn-1 position. The C18/C16 structure is similar to that of cyanobacteria glycerolipids and is called prokaryotic. In the eukaryotic pathway, fatty acids synthesized in plastids are exported to cytosol, and are used in endoplasmic reticulum for the synthesis of DAG. Because of the substrate specificity of ER isozyme acyltransferases, the DAG pool is highly enriched with 18-carbon fatty acids at sn-1 and sn-2 positions. The C18/C18 structure is only found in eukaryotic lipids, and is thus called eukaryotic. About this pathway In Arabidopsis, MGD1 and DGD1 are responsible for the bulk of MGDG and DGDG biosynthesis, respectively. MGD2, MGD3 and DGD2 are of conditional importance in glycolipid biosynthesis when the plants are under phosphate deprivation. In addition to MGDG and DGDG, under certain circumstances, plants can synthesize higher galactosylated forms of galactoglycerolipids by a galactolipid:galactolipid galactosyltransferase (GGGT). The GGGT activity is not detectable in plants under normal growth conditions. Since GGGT activity also generates a DAG molecule, by providing DAG, it is postulated to be involved in remodeling of MGDG or triacylglycerol biosynthesis in extreme conditions.
